# Propanoate metabolism - Methanothermococcus jasoni
KEGG pathway meax00640
Organism: Methanothermococcus jasoni (Prokaryotes > Archaea > Methanobacteriota > Methanothermococcus)
Genes are placed on KEGG's reference pathway by orthology. The organism may not use every step.
Only part of this genome's gene assignments is listed here.
Class: Metabolism > Carbohydrate metabolism

Reactions
Propanoyl-CoA <=> Propionyladenylate. Propionyladenylate + CoA <=> AMP + Propanoyl-CoA (R00926, EC 6.2.1.1). Catalysed by acetyl-CoA synthetase: acs (Mjas_00115).
Propionyladenylate <=> Propanoate. ATP + Propanoate <=> Diphosphate + Propionyladenylate (R01354, EC 6.2.1.1). Catalysed by acetyl-CoA synthetase: acs.
Propanoate <=> Propanoyl-CoA. ATP + Propanoate + CoA <=> ADP + Orthophosphate + Propanoyl-CoA (R00920, EC 6.2.1.13). Catalysed by acetate---CoA ligase (ADP-forming): acs (Mjas_01035).
Enzyme N6-(dihydrolipoyl)lysine => Enzyme N6-(lipoyl)lysine. Enzyme N6-(dihydrolipoyl)lysine + NAD+ <=> Enzyme N6-(lipoyl)lysine + NADH + H+ (R07618, EC 1.8.1.4). Catalysed by dihydrolipoyl dehydrogenase: Mjas_04930.
Succinate <=> Succinyl-CoA. ATP + Succinate + CoA <=> ADP + Orthophosphate + Succinyl-CoA (R00405, EC 6.2.1.5). Catalysed by succinyl-CoA synthetase alpha subunit: sucD (Mjas_01205); succinyl-CoA synthetase beta subunit: sucC (Mjas_06195).
